Organism: Kaustia mangrovi. Proteins placed by automatic annotation (unreviewed entries).

Member: preQ1 synthase (EC 1.7.1.13). Genes: queF (HW532_01355, A0A7S8C819)
  7-aminomethyl-7-carbaguanine + 2 NADP(+) = 7-cyano-7-carbaguanine + 2 NADPH + 3 H(+) [RHEA:13409]
Member: tRNA-guanosine(34) preQ1 transglycosylase (EC 2.4.2.29). Genes: tgt (HW532_02260, A0A7S8C1H7)
  7-aminomethyl-7-carbaguanine + guanosine(34) in tRNA = 7-aminomethyl-7-carbaguanosine(34) in tRNA + guanine [RHEA:24104]

Pathway: tRNA-queuosine biosynthesis (trna modification) in Kaustia mangrovi.
